DDIT4
Organism: Homo sapiens
Modification: phosphorylation
Evidence: text mining, prediction, high-throughput screens or automatic expansion of pathway diagrams; not curated as such by hand; the effect may be indirect
Protein name: DNA damage-inducible transcript 4 protein

Proteins and sites reported downstream:
1. RPS6KB1: Thr412 [REACH; PMID 25056877]